Pyruvate metabolism - Dictyoglomus thermophilum
KEGG pathway dth00620
Organism: Dictyoglomus thermophilum (Prokaryotes > Bacteria > Dictyoglomota > Dictyoglomus)
Projected from a reference pathway through KEGG orthologs, so not all of it need apply to this organism.
Class: Metabolism > Carbohydrate metabolism

## Pyruvate oxidation, pyruvate => acetyl-CoA (module M00307, complete in this genome)
Step 1: Pyruvate + Thiamin diphosphate => 2-(alpha-Hydroxyethyl)thiamine diphosphate. Reaction R00014. No gene is listed for this step.
Step 2: 2-(alpha-Hydroxyethyl)thiamine diphosphate + Enzyme N6-(lipoyl)lysine => [Dihydrolipoyllysine-residue acetyltransferase] S-acetyldihydrolipoyllysine + Thiamin diphosphate. Reaction R03270. No gene is listed for this step.
Step 3: [Dihydrolipoyllysine-residue acetyltransferase] S-acetyldihydrolipoyllysine <=> Acetyl-CoA + Enzyme N6-(dihydrolipoyl)lysine. Acetyl-CoA + Enzyme N6-(dihydrolipoyl)lysine <=> CoA + [Dihydrolipoyllysine-residue acetyltransferase] S-acetyldihydrolipoyllysine (R02569, EC 2.3.1.12). Catalysed by pyruvate dehydrogenase E2 component (dihydrolipoyllysine-residue acetyltransferase): DICTH_0303.
  Alternative to steps 1-3: Pyruvate => Acetyl-CoA. Pyruvate + CoA + NAD+ <=> Acetyl-CoA + CO2 + NADH + H+ (R00209, EC 1.2.1.104). Catalysed by dihydrolipoyl dehydrogenase: lpdA (DICTH_0388); pyruvate dehydrogenase E2 component (dihydrolipoyllysine-residue acetyltransferase): DICTH_0303. Alternatively: 2 Reduced ferredoxin + Acetyl-CoA + CO2 + 2 H+ <=> 2 Oxidized ferredoxin + Pyruvate + CoA (R01196, EC 1.2.7.1, 1.2.7.11). Catalysed by pyruvate ferredoxin oxidoreductase alpha subunit: DICTH_1985; pyruvate ferredoxin oxidoreductase beta subunit: DICTH_1986; pyruvate ferredoxin oxidoreductase delta subunit: DICTH_1984; pyruvate ferredoxin oxidoreductase gamma subunit: DICTH_1983; 2-oxoglutarate/2-oxoacid ferredoxin oxidoreductase subunit alpha: DICTH_1571; 2-oxoglutarate/2-oxoacid ferredoxin oxidoreductase subunit beta: DICTH_1570.
Step 4: Enzyme N6-(dihydrolipoyl)lysine <=> Enzyme N6-(lipoyl)lysine. Enzyme N6-(dihydrolipoyl)lysine + NAD+ <=> Enzyme N6-(lipoyl)lysine + NADH + H+ (R07618, EC 1.8.1.4). Catalysed by dihydrolipoyl dehydrogenase: lpdA.

## C4-dicarboxylic acid cycle, NADP - malic enzyme type (module M00172, partly present)
Step 1: Phosphoenolpyruvate => Oxaloacetate. Orthophosphate + Oxaloacetate <=> H2O + Phosphoenolpyruvate + CO2 (R00345, EC 4.1.1.31). Catalysed by phosphoenolpyruvate carboxylase: ppcA (DICTH_0332).
Step 2: Oxaloacetate <=> (S)-Malate. Reaction R00343. No gene is listed for this step.
Step 3: (S)-Malate <=> Pyruvate + CO2. Reaction R00216. No gene is listed for this step.
Step 4: Pyruvate <=> Phosphoenolpyruvate. ATP + Pyruvate + Orthophosphate <=> AMP + Phosphoenolpyruvate + Diphosphate (R00206, EC 2.7.9.1). Catalysed by pyruvate, orthophosphate dikinase: ppdK (DICTH_1202).

## Further reactions
  Acetyl phosphate <=> Acetate. ATP + Acetate <=> ADP + Acetyl phosphate (R00315, EC 2.7.2.1). Catalysed by acetate kinase: ackA (DICTH_0789).
  Phosphoenolpyruvate => Pyruvate. ATP + Pyruvate <=> ADP + Phosphoenolpyruvate (R00200, EC 2.7.1.40). Catalysed by pyruvate kinase: pyk (DICTH_1686).
  Acetyl phosphate => Acetate. Acetyl phosphate + H2O <=> Acetate + Orthophosphate (R00317, EC 3.6.1.7). Catalysed by acylphosphatase: DICTH_1288.
  Acetyl-CoA => (R)-2-Hydroxybutane-1,2,4-tricarboxylate. Acetyl-CoA + H2O + 2-Oxoglutarate <=> (R)-2-Hydroxybutane-1,2,4-tricarboxylate + CoA (R00271, EC 2.3.3.14). Catalysed by homocitrate synthase NifV: nifV (DICTH_1519).
  (S)-Malate <=> Pyruvate. (S)-Malate + NAD+ <=> Pyruvate + CO2 + NADH + H+ (R00214, EC 1.1.1.38). Catalysed by malate dehydrogenase (oxaloacetate-decarboxylating): DICTH_0823.
  Acetyl-CoA => Malonyl-CoA. ATP + Acetyl-CoA + HCO3- <=> ADP + Orthophosphate + Malonyl-CoA (R00742, EC 6.4.1.2). Catalysed by acetyl-CoA carboxylase, biotin carboxylase subunit: accC (DICTH_0897); acetyl-CoA carboxylase carboxyl transferase subunit alpha: accA (DICTH_1281); acetyl-CoA carboxylase carboxyl transferase subunit beta: accD (DICTH_1282); acetyl-CoA carboxylase biotin carboxyl carrier protein: accB (DICTH_0896).
  Acetyl-CoA => alpha-Isopropylmalate. alpha-Isopropylmalate + CoA <=> Acetyl-CoA + 3-Methyl-2-oxobutanoic acid + H2O (R01213, EC 2.3.3.13). Catalysed by 2-isopropylmalate synthase: leuA (DICTH_1063), DICTH_1068.
  Phosphoenolpyruvate => Pyruvate. Nucleoside triphosphate + Pyruvate <=> NDP + Phosphoenolpyruvate (R02320, EC 2.7.1.40). Catalysed by pyruvate kinase: pyk.
  (S)-Malate <=> Fumarate. (S)-Malate <=> Fumarate + H2O (R01082, EC 4.2.1.2). Catalysed by fumarate hydratase subunit alpha: DICTH_1226; fumarate hydratase subunit beta: DICTH_1225.
  (S)-Lactate <=> Pyruvate. (S)-Lactate + NAD+ <=> Pyruvate + NADH + H+ (R00703, EC 1.1.1.27). Catalysed by L-lactate dehydrogenase: DICTH_0539.
  Ethanol <=> Acetaldehyde. Ethanol + NAD+ <=> Acetaldehyde + NADH + H+ (R00754, EC 1.1.1.1). Catalysed by alcohol dehydrogenase, propanol-preferring: DICTH_0188.

## Modules complete in this genome
  Pyruvate oxidation, pyruvate => acetyl-CoA (M00307)
